MapMan bin: Protein homeostasis > autophagy > phagophore expansion
Species: Zoysia japonica ssp. nagirizaki
Database: MapMan bin assignment (PLAZA 5.0)
Identifier: 19.3.3
Parent bin: Protein homeostasis > autophagy
Child terms with annotated genes: Protein homeostasis > autophagy > phagophore expansion > ATG8-binding cargo receptor activities (9); Protein homeostasis > autophagy > phagophore expansion > ATG12-ATG5-ATG16 conjugation system (6); Protein homeostasis > autophagy > phagophore expansion > ATG8-phosphatidylethanolamine conjugation system (7); Protein homeostasis > autophagy > phagophore expansion > membrane shuttling (11)

Protein homeostasis > autophagy > phagophore expansion > ATG8-binding cargo receptor activities (9):
Zjn_sc00037.1.g02710.1.am.mkhc Zjn_sc00023.1.g06170.1.am.mkhc Zjn_sc00066.1.g00570.1.am.mkhc Zjn_sc00056.1.g00400.1.am.mkhc Zjn_sc00017.1.g01760.1.am.mkhc Zjn_sc00015.1.g07240.1.sm.mkhc Zjn_sc00078.1.g02480.1.sm.mkhc Zjn_sc00007.1.g00550.1.sm.mkhc Zjn_sc00116.1.g00550.1.am.mkhc

Protein homeostasis > autophagy > phagophore expansion > ATG12-ATG5-ATG16 conjugation system (6):
Zjn_sc00004.1.g03420.1.sm.mkhc, Zjn_sc00007.1.g03120.1.sm.mkhc, Zjn_sc00014.1.g03930.1.sm.mkhc, Zjn_sc00066.1.g02970.1.sm.mkhc, Zjn_sc00137.1.g00520.1.sm.mk, Zjn_sc00152.1.g00520.1.am.mkhc

Protein homeostasis > autophagy > phagophore expansion > ATG8-phosphatidylethanolamine conjugation system (7):
- Zjn_sc00004.1.g10410.1.sm.mkhc
- Zjn_sc00004.1.g13780.1.sm.mkhc
- Zjn_sc00053.1.g02200.1.sm.mkhc
- Zjn_sc00059.1.g00130.1.am.mkhc
- Zjn_sc00060.1.g00550.1.sm.mkhc
- Zjn_sc00063.1.g00260.1.sm.mkhc
- Zjn_sc00112.1.g00460.1.sm.mkhc

Protein homeostasis > autophagy > phagophore expansion > membrane shuttling (11):
Zjn_sc00001.1.g01310.1.sm.mk Zjn_sc00003.1.g03500.1.sm.mk Zjn_sc00005.1.g05050.1.es.mkhc Zjn_sc00007.1.g02260.1.sm.mkhc Zjn_sc00009.1.g01610.1.sm.mkhc Zjn_sc00011.1.g05190.1.am.mkhc Zjn_sc00024.1.g01830.1.am.mk Zjn_sc00034.1.g01970.1.am.mkhc Zjn_sc00040.1.g02010.1.sm.mkhc Zjn_sc00131.1.g00750.1.am.mkhc Zjn_sc06936.1.g00010.1.sm.mk
